Pathway: Sulfur metabolism - Spiroplasma monobiae
KEGG pathway smoo00920
Organism: Spiroplasma monobiae (Prokaryotes > Bacteria > Mycoplasmatota > Spiroplasma)
Derived from the reference map by orthology, which does not show that the pathway is active here.
Only part of this genome's gene assignments is listed here.
Class: Metabolism > Energy metabolism

Reactions
3'-Phosphoadenylyl sulfate => Adenylyl sulfate. 3'-Phosphoadenylyl sulfate + H2O <=> Adenylyl sulfate + Orthophosphate (R00508, EC 3.1.3.7). Catalysed by bifunctional oligoribonuclease and PAP phosphatase NrnA: nrnA (SMONO_v1c07740).
Thiosulfate => Sulfite. Thiosulfate + Cyanide ion <=> Sulfite + Thiocyanate (R01931, EC 2.8.1.1). Catalysed by thiosulfate sulfurtransferase: SMONO_v1c02040.
